XMP biosynthesis via de novo pathway in Meinhardsimonia xiamenensis

Class: Purine metabolism. Proteins placed by automatic annotation (unreviewed entries).

Sub-pathway: XMP from IMP
Step 1 of 1: IMP dehydrogenase (EC 1.1.1.205). Genes: guaB (SAMN05216257_103380, A0A1G9D7V6)
  IMP + NAD(+) + H2O = XMP + NADH + H(+) [RHEA:11708]
